L-lysine biosynthesis via DAP pathway in Salipiger marinus

Class: Amino-acid biosynthesis. Proteins placed by automatic annotation (unreviewed entries).

Sub-pathway: (S)-tetrahydrodipicolinate from L-aspartate
Step 1 of 4: aspartate kinase (EC 2.7.2.4). Genes: SAMN04487993_100681 (A0A1G8LDJ0)
  L-aspartate + ATP = 4-phospho-L-aspartate + ADP [RHEA:23776]
Step 2 of 4: aspartate-semialdehyde dehydrogenase (EC 1.2.1.11). Genes: asd (SAMN04487993_100192, A0A1G8HWV4)
  L-aspartate 4-semialdehyde + phosphate + NADP(+) = 4-phospho-L-aspartate + NADPH + H(+) [RHEA:24284]
Step 3 of 4: 4-hydroxy-tetrahydrodipicolinate synthase (EC 4.3.3.7). Genes: dapA (SAMN04487993_1002100, A0A1G8ISY3), dapA (SAMN04487993_102041, A0A1G8RJ87)
  L-aspartate 4-semialdehyde + pyruvate = (2S,4S)-4-hydroxy-2,3,4,5-tetrahydrodipicolinate + H2O + H(+) [RHEA:34171]
Step 4 of 4: 4-hydroxy-tetrahydrodipicolinate reductase (EC 1.17.1.8). Genes: dapB (SAMN04487993_1002109, A0A1G8ITE3)
  (S)-2,3,4,5-tetrahydrodipicolinate + NAD(+) + H2O = (2S,4S)-4-hydroxy-2,3,4,5-tetrahydrodipicolinate + NADH + H(+) [RHEA:35323]
  (S)-2,3,4,5-tetrahydrodipicolinate + NADP(+) + H2O = (2S,4S)-4-hydroxy-2,3,4,5-tetrahydrodipicolinate + NADPH + H(+) [RHEA:35331]

Sub-pathway: LL-2,6-diaminopimelate from (S)-tetrahydrodipicolinate (succinylase route)
Step 1 of 3: 2,3,4,5-tetrahydropyridine-2,6-dicarboxylate N-succinyltransferase (EC 2.3.1.117). Genes: dapD (SAMN04487993_1001100, A0A1G8HXF3)
  (S)-2,3,4,5-tetrahydrodipicolinate + succinyl-CoA + H2O = (S)-2-succinylamino-6-oxoheptanedioate + CoA [RHEA:17325]
Step 3 of 3: succinyl-diaminopimelate desuccinylase (EC 3.5.1.18). Genes: SAMN04487993_100146 (A0A1G8HUN8), dapE (SAMN04487993_1001104, A0A1G8HXJ5)
  N-succinyl-(2S,6S)-2,6-diaminopimelate + H2O = (2S,6S)-2,6-diaminopimelate + succinate [RHEA:22608]

Sub-pathway: DL-2,6-diaminopimelate from LL-2,6-diaminopimelate
Step 1 of 1: diaminopimelate epimerase (EC 5.1.1.7). Genes: dapF (SAMN04487993_1001117, A0A1G8HYL8)
  (2S,6S)-2,6-diaminopimelate = meso-2,6-diaminopimelate [RHEA:15393]

Sub-pathway: L-lysine from DL-2,6-diaminopimelate
Step 1 of 1: diaminopimelate decarboxylase (EC 4.1.1.20). Genes: lysA (SAMN04487993_1001294, A0A1G8I8N9)
  meso-2,6-diaminopimelate + H(+) = L-lysine + CO2 [RHEA:15101]
